Frmd6
Organism: Mus musculus (translated from human by orthology)
Identifier: Q8C0V9
Protein name: FERM domain-containing protein 6

Regulation collected from pathway and interaction resources:
1. Ar (Androgen receptor) regulates transcription of Frmd6 [HTRIdb; PMID 20610535]
2. Foxp3 (Forkhead box protein P3) regulates transcription of Frmd6 [HTRIdb; PMID 20554955]
3. Binding partners, no direction known: Mak16 [HINT, HuRI, IntAct; PMID 33961781, 32296183]; Mlh1 [HPRD, HuRI, IntAct, SPIKE; PMID 16189514, 29892012, 31515488, 32296183]; Rassf8 [HINT, HPRD, IntAct, SPIKE; PMID 33961781, 16189514, 17145710]; Tsc22d4 [HPRD, SPIKE; PMID 16189514, 16713569]; Ywhab [DOMINO, HINT, HPRD, IntAct, SPIKE; PMID 15324660, 17353931, 24366813, 33961781, 17145710]; Ywhag [DOMINO, HINT, IntAct, SPIKE; PMID 15324660, 17353931, 24366813, 33961781, 36931259, 17145710]